Pathway: Galactose metabolism - Azospirillum lipoferum
KEGG pathway ali00052
Organism: Azospirillum lipoferum (Prokaryotes > Bacteria > Alphaproteobacteria > Azospirillum)
Genes are placed on KEGG's reference pathway by orthology. The organism may not use every step.
Class: Metabolism > Carbohydrate metabolism

## UDP-Galf biosynthesis, UDP-Glc => UDP-Galf (module M01004, complete in this genome)
Step 1: UDP-glucose <=> UDP-alpha-D-galactose (R00291, EC 5.1.3.2). Catalysed by UDP-glucose 4-epimerase: AZOLI_p10203, galE2 (AZOLI_p20384), AZOLI_p30196, galE1 (AZOLI_p60194).
Step 2: UDP-alpha-D-galactose <=> UDP-alpha-D-galactofuranose (R00505, EC 5.4.99.9). Catalysed by UDP-galactopyranose mutase: AZOLI_p30013.

## Further reactions
- D-Galactose <=> alpha-D-Galactose (R10619, EC 5.1.3.3). Catalysed by aldose 1-epimerase: conserved protein of unknown function (AZOLI_1148), galM1 (AZOLI_p10528), galM2 (AZOLI_p50370).
- 2-Dehydro-3-deoxy-D-galactonate => 2-Dehydro-3-deoxy-6-phospho-D-galactonate. ATP + 2-Dehydro-3-deoxy-D-galactonate <=> ADP + 2-Dehydro-3-deoxy-6-phospho-D-galactonate (R03387, EC 2.7.1.58). Catalysed by 2-dehydro-3-deoxygalactonokinase: dgoK (AZOLI_p30272).
- 2-Dehydro-3-deoxy-6-phospho-D-galactonate => D-Glyceraldehyde 3-phosphate. 2-Dehydro-3-deoxy-6-phospho-D-galactonate <=> Pyruvate + D-Glyceraldehyde 3-phosphate (R01064, EC 4.1.2.21). Catalysed by 2-dehydro-3-deoxyphosphogalactonate aldolase: dgoA (AZOLI_p30273).
- D-Tagatose 6-phosphate <=> D-Tagatose 1,6-bisphosphate. D-Tagatose 6-phosphate + ATP <=> D-Tagatose 1,6-bisphosphate + ADP (R03236, EC 2.7.1.11). Catalysed by ATP-dependent phosphofructokinase / diphosphate-dependent phosphofructokinase: AZOLI_1428.
- D-Galactose => D-Galactono-1,4-lactone. D-Galactose + NAD+ <=> D-Galactono-1,4-lactone + NADH + H+ (R01094, EC 1.1.1.48). Catalysed by D-galactose 1-dehydrogenase: AZOLI_p50383.
- D-Galactose => D-Galactono-1,4-lactone. D-Galactose + NADP+ <=> D-Galactono-1,4-lactone + NADPH + H+ (R01097, EC 1.1.1.48). Catalysed by D-galactose 1-dehydrogenase: AZOLI_p50383.
- alpha-D-Glucose <=> alpha-D-Glucose 6-phosphate. ATP + alpha-D-Glucose <=> ADP + alpha-D-Glucose 6-phosphate (R01786, EC 2.7.1.2). Catalysed by glucokinase: glk (AZOLI_0164).
- Sucrose => D-Glucose + D-Fructose. Sucrose + H2O <=> D-Fructose + D-Glucose (R00801, EC 3.2.1.20). Catalysed by alpha-glucosidase: AZOLI_p10598.
- D-Glucose 1-phosphate <=> UDP-glucose. UTP + D-Glucose 1-phosphate <=> Diphosphate + UDP-glucose (R00289, EC 2.7.7.9). Catalysed by UTP--glucose-1-phosphate uridylyltransferase: galU (AZOLI_p40163).

## Modules complete in this genome
- UDP-Galf biosynthesis, UDP-Glc => UDP-Galf (M01004)
